# Coenzyme metabolism > iron-sulfur cluster assembly machineries > mitochondrial ISC system > export machinery

Organism: Cyanidioschyzon merolae
Source: MapMan bin assignment (Mercator4 X4, Ensembl Plants 39)

Coenzyme metabolism > iron-sulfur cluster assembly machineries > mitochondrial ISC system > export machinery > ATM-type transport component (2):
- CYME_CMN105C (ATP-binding cassette, sub-family B)
- CYME_CMQ176C (ATP-binding cassette, sub-family B, member 7, mitochondrial precursor)

Coenzyme metabolism > iron-sulfur cluster assembly machineries > mitochondrial ISC system > export machinery > ERV1 component (1):
CYME_CMT484C

Identifier: 7.11.2.3
Parent bin: Coenzyme metabolism > iron-sulfur cluster assembly machineries > mitochondrial ISC system
Child terms with annotated genes: Coenzyme metabolism > iron-sulfur cluster assembly machineries > mitochondrial ISC system > export machinery > ATM-type transport component (2); Coenzyme metabolism > iron-sulfur cluster assembly machineries > mitochondrial ISC system > export machinery > ERV1 component (1)
